Organism: Equus asinus. Proteins placed by automatic annotation (unreviewed entries).

Sub-pathway: phosphatidylglycerol from CDP-diacylglycerol
Step 1 of 2: CDP-diacylglycerol--glycerol-3-phosphate 1-phosphatidyltransferase (EC 2.7.8.5). Genes: PGS1 (A0A8C4PHT5)
  a CDP-1,2-diacyl-sn-glycerol + sn-glycerol 3-phosphate = a 1,2-diacyl-sn-glycero-3-phospho-(1'-sn-glycero-3'-phosphate) + CMP + H(+) [RHEA:12593]

Pathway: phosphatidylglycerol biosynthesis (phospholipid metabolism) in Equus asinus.
